starch degradation II

Organism: Cucumis melo
Source: MuskmelonCyc enzyme list, placed on PMN pathways by enzyme name (computationally predicted pathway/genome database)

Steps:
1. starch + n ATP + n H2O => a 6-phosphogluco-amylopectin + n AMP + n phosphate (EC 2.7.9.4; RXN-12203)
   no enzyme is linked to this step in the database
2. a 6-phosphogluco-amylopectin + n ATP + n H2O => a 6-phosphogluco-3-phosphogluco-amylopectin + n AMP + n phosphate (EC 2.7.9.5; RXN-12204)
   no enzyme is linked to this step in the database
3. a 6-phosphogluco-3-phosphogluco-amylopectin + n H2O => an exposed unphosphorylated, unbranched malto-oligosaccharide tail on amylopectin + n phosphate (EC 3.1.3; RXN-12277)
   enzyme: 6-phosophogluco-3-phosphogluco-starch phosphatase, encoded by MELO3C009960.2
4. a 6-phosphogluco-amylopectin + n H2O => an exposed unphosphorylated, unbranched malto-oligosaccharide tail on amylopectin + n phosphate (EC 3.1.3; RXN-12276)
   enzyme: 6-phosophogluco-starch phosphatase, encoded by MELO3C009960.2
   follows step 1
5. an exposed unphosphorylated, unbranched malto-oligosaccharide tail on amylopectin + n H2O => maltose + an exposed unphosphorylated, (α-1,6)-branched malto-oligosaccharide tail on amylopectin (EC 3.2.1.2; RXN-12279)
   no enzyme is linked to this step in the database
   follows step 3
6. an exposed unphosphorylated, (α-1,6)-branched malto-oligosaccharide tail on amylopectin + n H2O => amylopectin + n linear malto-oligosaccharide (EC 3.2.1.68; RXN-12280)
   no enzyme is linked to this step in the database
   follows step 7
7. a linear malto-oligosaccharide + H2O => a linear malto-oligosaccharide + maltose (EC 3.2.1.2; RXN-12384)
   no enzyme is linked to this step in the database
8. a glucan + maltotriose <=> a glucan + D-glucopyranose (EC 2.4.1.25; RXN-12391)
   no enzyme is linked to this step in the database
9. an exposed unphosphorylated, unbranched malto-oligosaccharide tail on amylopectin + n H2O => amylopectin + maltose (EC 3.2.1.2; RXN-12278)
   no enzyme is linked to this step in the database
   follows step 3, 4

Genes (1): MELO3C009960.2

Identifier: PWY-6724
Synonyms: starch mobilization in chloroplast stroma; transitory starch degradation in chloroplast stroma; starch degradation in chloroplast stroma
Pathway class: Starch Degradation
Linked pathways: starch -> starch biosynthesis; D-GLUCOSE -> to cytosol -> sucrose biosynthesis I (from photosynthesis)
Evidence in the reference record: computational, experimental
References: PMID 12508068, 10907795, 15286293, 20443193, 11468361, 9750347, 9761796, 11359613, 12508060, 10652124, 20192737, 17631522, 20018599, 19141707

Summary (from the reference record of this pathway):
General Background Plants accumulate and mobilize starch in both photosynthetic tissue (leaves) and non-photosynthetic storage tissues (such as tuber and seed endosperm). In leaves, starch is synthesized during the light period and is degraded during the dark period. In storage tissues, starch is degraded during tuber sprouting and seed germinating. Except for seed endosperm where starch degradation occurs in an acellular tissue, starch degradation generally occurs in the plastids (chloroplast of leaves and amyloplast of tubers) where starch accumulates. Isoforms of the starch degradation enzymes are also found and in many cases abundant in extra-plastidic subcellular locations in leaves and tubers. Their physiological functions are not well understood [PMID 20192737]. About This Pathway In leaves, starch biosynthesis leads to the formation of granules in the chloroplast stroma during the light period and the granules are degraded during the dark period. The starch granules have very complex structures. Starch is composed of two different polyglucan chains, amylopectins and α-amyloses. The amylopectin chains form double helices that are tightly packed in layers of crystalline lamellae. Starch degradation must proceed from the outside of these granules and requires the disruption of the tight association between amylopectin chains [PMID 20192737]. Recent work has helped to reveal multiple enzymes that are involved in making the exterior polyglucan chains on the starch polymers more accessible to hydrolytic degradation. Notably, in Arabidopsis two enzymes, glucan, water dikinase (GWD) [PMID 16914145, 17666166] and phosphoglucan, water dikinase (PWD) [PMID 15686522, 15618411] sequentially catalyze the addition of phosphate to the C6 and then the C3 residues of glucosyl residues in the amylopectin chains to move them from an insoluble to a soluble state [PMID 19325165, 20192737]. The SEX4 glucan phosphatase can help to make these soluble chains better substrates for the hydrolytic activity of β-amylases by removing the phosphates residues [PMID 20192737]. β-amylases such as BAM3 remove maltose units from the α-1,4-linked unbranched chains of the amylopectin. Maltose is then transported out of the chloroplast for inclusion in various cytosolic sugar metabolism pathways. As BAM3 and other chloroplastic β-amylases release maltose from the exposed chains, they eventually encounter branch points introduced by α-1,6-linked glucosyl residues. Glucoses linked in this manner are not substrates for β-amylases so these enzymes cannot act on the exposed chains again until a debranching enzyme, such as isoamylase 3 (ISA3) removes the α-1,6 linkages. Chloroplastic β-amylases can then continue to release maltose units for export. Malto-oligosaccharide chains containing fewer than four glucosyl residues can be acted on by DPE1 or other chloroplastic disproportionating enzymes to release glucose. This glucose is also be transported to the cytosol for use in sugar metabolism [PMID 20192737]. Though it is not depicted in this pathway, Chloroplastic β-amylases enzymes also likey act on any α-1,4-linked-malto-oligosaccharide chains that are free in the stroma that contain at least four glucose residues [PMID 20192737]. In some species, including Chlamydomonas reinhardtii [PMID 17018036]and Oryza sativa (rice) [PMID 18621947], the malto-oligosaccharides may also be broken down to α-D-glucose 1-phosphate by malto-oligosaccharide phosphorylase enzymes (see reaction). Although a chloroplastic enzyme with this activity can be found in Arabidopsis (PHS1), there is no evidence that it actually participates in starch degradation in that species [PMID 15173560]. In general, the potential in planta role of these enzymes in starch degradation remains a matter of on-going debate and investigation [PMID 20192737].
